# Protein homeostasis > ubiquitin-proteasome system > 26S proteasome > 20S core particle > alpha-type components > component alpha type-6

Organism: Actinidia chinensis
Source: MapMan bin assignment (PLAZA 5.0)

Genes assigned to this bin (2):
- Actinidia22528
- Actinidia15345

Identifier: 19.2.5.1.1.6
Parent bin: Protein homeostasis > ubiquitin-proteasome system > 26S proteasome > 20S core particle > alpha-type components
